DNA damage response > homologous recombination repair (HR) > Smc5-Smc6 complex > NSE1-NSE3-NSE4 subcomplex > component NSE3
Oryza sativa ssp. japonica, MapMan bin assignment (PLAZA 5.0)

Identifier: 14.3.6.2.3
Parent bin: DNA damage response > homologous recombination repair (HR) > Smc5-Smc6 complex > NSE1-NSE3-NSE4 subcomplex

Genes assigned to this bin (1):
- LOC4342414 (uncharacterized LOC4342414)
